Organism: Pyrobaculum arsenaticum. Proteins placed by automatic annotation (unreviewed entries).

Sub-pathway: 5-amino-1-(5-phospho-D-ribosyl)imidazole from N(2)-formyl-N(1)-(5-phospho-D-ribosyl)glycinamide
Step 1 of 2: phosphoribosylformylglycinamidine synthase (EC 6.3.5.3). Genes: purL (HC235_08905, A0A7L4PBP9)
  N(2)-formyl-N(1)-(5-phospho-beta-D-ribosyl)glycinamide + L-glutamine + ATP + H2O = 2-formamido-N(1)-(5-O-phospho-beta-D-ribosyl)acetamidine + L-glutamate + ADP + phosphate + H(+) [RHEA:17129]
Step 1 of 2: phosphoribosylformylglycinamidine synthase (EC 6.3.5.3); glutaminase (EC 3.5.1.2). Genes: purQ (HC235_08925, A0A7L4PAU1)
  N(2)-formyl-N(1)-(5-phospho-beta-D-ribosyl)glycinamide + L-glutamine + ATP + H2O = 2-formamido-N(1)-(5-O-phospho-beta-D-ribosyl)acetamidine + L-glutamate + ADP + phosphate + H(+) [RHEA:17129]
  L-glutamine + H2O = L-glutamate + NH4(+) [RHEA:15889]

Sub-pathway: 5-amino-1-(5-phospho-D-ribosyl)imidazole-4-carboxylate from 5-amino-1-(5-phospho-D-ribosyl)imidazole (N5-CAIR route)
Step 1 of 2: 5-(carboxyamino)imidazole ribonucleotide synthase (EC 6.3.4.18). Genes: purK (HC235_08890, A0A7L4PAY8)
  5-amino-1-(5-phospho-beta-D-ribosyl)imidazole + hydrogencarbonate + ATP = 5-carboxyamino-1-(5-phospho-D-ribosyl)imidazole + ADP + phosphate + 2 H(+) [RHEA:19317]
Step 2 of 2: 5-(carboxyamino)imidazole ribonucleotide mutase (EC 5.4.99.18). Genes: purE (HC235_08885, A0A7L4PDK2)
  5-carboxyamino-1-(5-phospho-D-ribosyl)imidazole + H(+) = 5-amino-1-(5-phospho-D-ribosyl)imidazole-4-carboxylate [RHEA:13193]

Sub-pathway: 5-amino-1-(5-phospho-D-ribosyl)imidazole-4-carboxamide from 5-amino-1-(5-phospho-D-ribosyl)imidazole-4-carboxylate
Step 1 of 2: phosphoribosylaminoimidazolesuccinocarboxamide synthase (EC 6.3.2.6). Genes: purC (HC235_08985, A0A7L4PAR1)
  5-amino-1-(5-phospho-D-ribosyl)imidazole-4-carboxylate + L-aspartate + ATP = (2S)-2-[5-amino-1-(5-phospho-beta-D-ribosyl)imidazole-4-carboxamido]succinate + ADP + phosphate + 2 H(+) [RHEA:22628]
Step 2 of 2: adenylosuccinate lyase (EC 4.3.2.2). Genes: purB (HC235_07405, A0A7L4PAK8)
  N(6)-(1,2-dicarboxyethyl)-AMP = fumarate + AMP [RHEA:16853]
  (2S)-2-[5-amino-1-(5-phospho-beta-D-ribosyl)imidazole-4-carboxamido]succinate = 5-amino-1-(5-phospho-beta-D-ribosyl)imidazole-4-carboxamide + fumarate [RHEA:23920]

Sub-pathway: 5-formamido-1-(5-phospho-D-ribosyl)imidazole-4-carboxamide from 5-amino-1-(5-phospho-D-ribosyl)imidazole-4-carboxamide (formate route)
Step 1 of 1: formate--phosphoribosylaminoimidazolecarboxamide ligase (EC 6.3.4.23). Genes: purP (HC235_09345, A0A7L4PCF2)
  5-amino-1-(5-phospho-beta-D-ribosyl)imidazole-4-carboxamide + formate + ATP = 5-formamido-1-(5-phospho-D-ribosyl)imidazole-4-carboxamide + ADP + phosphate [RHEA:24836]

Sub-pathway: N(1)-(5-phospho-D-ribosyl)glycinamide from 5-phospho-alpha-D-ribose 1-diphosphate
Step 1 of 2: amidophosphoribosyltransferase (EC 2.4.2.14). Genes: HC235_08900 (A0A7L4PBG9)
  5-phospho-beta-D-ribosylamine + L-glutamate + diphosphate = 5-phospho-alpha-D-ribose 1-diphosphate + L-glutamine + H2O [RHEA:14905]

Not placed at a step:
Other members. Genes: HC235_08960 (A0A7L4PBQ9), HC235_08970 (A0A7L4PEH7)

Pathway: IMP biosynthesis via de novo pathway (purine metabolism) in Pyrobaculum arsenaticum.
